Peptidoglycan biosynthesis in Nitrosomonas halophila

Class: Cell wall biogenesis. Proteins placed by automatic annotation (unreviewed entries).

Member: D-alanine--D-alanine ligase (EC 6.3.2.4). Genes: ddl (SAMN05421881_10457, A0A1H3L561)
  2 D-alanine + ATP = D-alanyl-D-alanine + ADP + phosphate + H(+) [RHEA:11224]
Member: UDP-N-acetylmuramate dehydrogenase (EC 1.3.1.98). Genes: murB (SAMN05421881_10458, A0A1H3L3U1)
  UDP-N-acetyl-alpha-D-muramate + NADP(+) = UDP-N-acetyl-3-O-(1-carboxyvinyl)-alpha-D-glucosamine + NADPH + H(+) [RHEA:12248]
Member: UDP-N-acetylmuramoyl-L-alanine--D-glutamate ligase (EC 6.3.2.9). Genes: murD (SAMN05421881_104512, A0A1H3L4M2)
  UDP-N-acetyl-alpha-D-muramoyl-L-alanine + D-glutamate + ATP = UDP-N-acetyl-alpha-D-muramoyl-L-alanyl-D-glutamate + ADP + phosphate + H(+) [RHEA:16429]
Member: UDP-N-acetylglucosamine 1-carboxyvinyltransferase (EC 2.5.1.7). Genes: murA (SAMN05421881_103615, A0A1H3JXK1)
  phosphoenolpyruvate + UDP-N-acetyl-alpha-D-glucosamine = UDP-N-acetyl-3-O-(1-carboxyvinyl)-alpha-D-glucosamine + phosphate [RHEA:18681]
Member: UDP-N-acetylmuramate--L-alanine ligase (EC 6.3.2.8). Genes: murC (SAMN05421881_10459, A0A1H3L4H1)
  UDP-N-acetyl-alpha-D-muramate + L-alanine + ATP = UDP-N-acetyl-alpha-D-muramoyl-L-alanine + ADP + phosphate + H(+) [RHEA:23372]
Member: UDP-N-acetylmuramoyl-L-alanyl-D-glutamate--2,6-diaminopimelate ligase (EC 6.3.2.13). Genes: murE (SAMN05421881_104515, A0A1H3L4F1)
  UDP-N-acetyl-alpha-D-muramoyl-L-alanyl-D-glutamate + meso-2,6-diaminopimelate + ATP = UDP-N-acetyl-alpha-D-muramoyl-L-alanyl-gamma-D-glutamyl-meso-2,6-diaminopimelate + ADP + phosphate + H(+) [RHEA:23676]
Member: peptidoglycan glycosyltransferase (EC 2.4.99.28). Genes: SAMN05421881_100629 (A0A1H3DWI1), mrdB (SAMN05421881_100710, A0A1H3E3U5), mtgA (SAMN05421881_102110, A0A1H3HNU1), ftsW (SAMN05421881_104511, A0A1H3L5M8)
  [GlcNAc-(1->4)-Mur2Ac(oyl-L-Ala-gamma-D-Glu-L-Lys-D-Ala-D-Ala)](n)-di-trans,octa-cis-undecaprenyl diphosphate + beta-D-GlcNAc-(1->4)-Mur2Ac(oyl-L-Ala-gamma-D-Glu-L-Lys-D-Ala-D-Ala)-di-trans,octa-cis-undecaprenyl diphosphate = [GlcNAc-(1->4)-Mur2Ac(oyl-L-Ala-gamma-D-Glu-L-Lys-D-Ala-D-Ala)](n+1)-di-trans,octa-cis-undecaprenyl diphosphate + di-trans,octa-cis-undecaprenyl diphosphate + H(+) [RHEA:23708]
Member: UDP-N-acetylmuramoyl-tripeptide--D-alanyl-D-alanine ligase (EC 6.3.2.10). Genes: murF (SAMN05421881_104514, A0A1H3L5Q8)
  D-alanyl-D-alanine + UDP-N-acetyl-alpha-D-muramoyl-L-alanyl-gamma-D-glutamyl-meso-2,6-diaminopimelate + ATP = UDP-N-acetyl-alpha-D-muramoyl-L-alanyl-gamma-D-glutamyl-meso-2,6-diaminopimeloyl-D-alanyl-D-alanine + ADP + phosphate + H(+) [RHEA:28374]
Member: phospho-N-acetylmuramoyl-pentapeptide-transferase (EC 2.7.8.13). Genes: mraY (SAMN05421881_104513, A0A1H3L488)
  UDP-N-acetyl-alpha-D-muramoyl-L-alanyl-gamma-D-glutamyl-meso-2,6-diaminopimeloyl-D-alanyl-D-alanine + di-trans,octa-cis-undecaprenyl phosphate = di-trans,octa-cis-undecaprenyl diphospho-N-acetyl-alpha-D-muramoyl-L-alanyl-D-glutamyl-meso-2,6-diaminopimeloyl-D-alanyl-D-alanine + UMP [RHEA:28386]
Member: undecaprenyldiphospho-muramoylpentapeptide beta-N-acetylglucosaminyltransferase (EC 2.4.1.227). Genes: murG (SAMN05421881_104510, A0A1H3L4M6)
  di-trans,octa-cis-undecaprenyl diphospho-N-acetyl-alpha-D-muramoyl-L-alanyl-D-glutamyl-meso-2,6-diaminopimeloyl-D-alanyl-D-alanine + UDP-N-acetyl-alpha-D-glucosamine = di-trans,octa-cis-undecaprenyl diphospho-[N-acetyl-alpha-D-glucosaminyl-(1->4)]-N-acetyl-alpha-D-muramoyl-L-alanyl-D-glutamyl-meso-2,6-diaminopimeloyl-D-alanyl-D-alanine + UDP + H(+) [RHEA:31227]
Other members. Genes: SAMN05421881_100224 (A0A1H3C192), mrdA (SAMN05421881_10079, A0A1H3E3P4), murJ (SAMN05421881_100738, A0A1H3E712), SAMN05421881_101216 (A0A1H3FLM0), SAMN05421881_101624 (A0A1H3GSG2), SAMN05421881_102320 (A0A1H3I226), ftsI (SAMN05421881_104516, A0A1H3L4L0), SAMN05421881_10808 (A0A1H3NTQ7)
